Sulfur metabolism - Denitratisoma sp. DHT3
KEGG pathway deni00920
Organism: Denitratisoma sp. DHT3 (Prokaryotes > Bacteria > Betaproteobacteria > Denitratisoma)
Derived from the reference map by orthology, which does not show that the pathway is active here.
Only part of this genome's gene assignments is listed here.
Class: Metabolism > Energy metabolism

[Cysteine biosynthesis, serine => cysteine (module M00021, complete in this genome)]
(1) L-Serine => O-Acetyl-L-serine. L-Serine + Acetyl-CoA <=> O-Acetyl-L-serine + CoA (R00586, EC 2.3.1.30). Catalysed by serine O-acetyltransferase: cysE (B9N43_00345).
(2) O-Acetyl-L-serine + Hydrogen sulfide => L-Cysteine. O-Acetyl-L-serine + Hydrogen sulfide <=> L-Cysteine + Acetate (R00897, EC 2.5.1.47). Catalysed by cysteine synthase: cysK (B9N43_00980).

[Further reactions]
  3-(Methylthio)propanoyl-CoA => 3-(Methylthio)acryloyl-CoA. 3-(Methylthio)propanoyl-CoA + Acceptor <=> 3-(Methylthio)acryloyl-CoA + Reduced acceptor (R11130, EC 1.3.99.41). Catalysed by 3-(methylsulfanyl)propanoyl-CoA dehydrogenase: B9N43_16250.
  3'-Phosphoadenylyl sulfate => Adenylyl sulfate. 3'-Phosphoadenylyl sulfate + H2O <=> Adenylyl sulfate + Orthophosphate (R00508, EC 3.1.3.7). Catalysed by 3'(2'), 5'-bisphosphate nucleotidase: cysQ (B9N43_16340).

[Other genes on the map]
  cysT (B9N43_14210): sulfate/thiosulfate transport system permease protein [K02046]
  B9N43_14215: sulfate transporter subunit [K23163]

[Modules complete in this genome]
  Cysteine biosynthesis, serine => cysteine (M00021)
